GDP-alpha-D-mannose biosynthesis in Marinobacter panjinensis

Class: Nucleotide-sugar biosynthesis. Proteins placed by automatic annotation (unreviewed entries).

Sub-pathway: GDP-alpha-D-mannose from alpha-D-mannose 1-phosphate (GTP route)
Step 1 of 1: mannose-1-phosphate guanylyltransferase (EC 2.7.7.13); mannose-6-phosphate isomerase (EC 5.3.1.8). Genes: FDP08_18760 (A0A4U6QUN9), FDP08_05770 (A0A4U6R427)
  alpha-D-mannose 1-phosphate + GTP + H(+) = GDP-alpha-D-mannose + diphosphate [RHEA:15229]
  D-mannose 6-phosphate = D-fructose 6-phosphate [RHEA:12356]
